# Chromatin organisation > histone chaperone activities

Organism: Chlamydomonas reinhardtii
Source: MapMan bin assignment (PLAZA 5.0)

Chromatin organisation > histone chaperone activities > CAF1 histone chaperone complex (3):
CHLRE_06g268450v5, CHLRE_12g523200v5, CHLRE_12g550152v5

Chromatin organisation > histone chaperone activities > FACT histone chaperone complex (2):
- CHLRE_12g540076v5 (uncharacterized protein)
- CHLRE_01g029450v5 (uncharacterized protein)

Chromatin organisation > histone chaperone activities > HIRA histone chaperone complex (1):
CHLRE_13g575950v5

Chromatin organisation > histone chaperone activities > histone chaperone (ASF1) (1):
CHLRE_08g376350v5

Chromatin organisation > histone chaperone activities > histone chaperone (NASP) (1):
- CHLRE_06g280800v5 (uncharacterized protein)

Chromatin organisation > histone chaperone activities > histone chaperone (NAP) (2):
- CHLRE_02g073550v5 (uncharacterized protein)
- CHLRE_09g416350v5 (uncharacterized protein)

Chromatin organisation > histone chaperone activities > histone chaperone (NRP) (1):
CHLRE_06g307600v5

Identifier: 12.2
Parent bin: Chromatin organisation
Child terms with annotated genes: Chromatin organisation > histone chaperone activities > CAF1 histone chaperone complex (3); Chromatin organisation > histone chaperone activities > FACT histone chaperone complex (2); Chromatin organisation > histone chaperone activities > HIRA histone chaperone complex (1); Chromatin organisation > histone chaperone activities > histone chaperone (ASF1) (1); Chromatin organisation > histone chaperone activities > histone chaperone (NASP) (1); Chromatin organisation > histone chaperone activities > histone chaperone (NAP) (2); Chromatin organisation > histone chaperone activities > histone chaperone (NRP) (1)
